glycerol degradation I

Organism: Zea mays Ki3
Source: MaizeGDB_E2P2_Ki3 E2P2 pathway table (computationally predicted pathway/genome database)

Identifier: PWY-4261
Pathway class: Glycerol Degradation
Linked pathways: glycerone phosphate -> gluconeogenesis I -> Glycolysis
Evidence in the reference record: experimental

Summary (from the reference record of this pathway):
In higher plants, the primary seed storage reserve is triacylglycerol. During seed germination, triacylglycerol is broken down to fatty acids and glycerol. Fatty acids are converted to sucrose via glyoxylate cycle to support seedling growth. Radio tracer experiments have also demonstrated that glycerol can be converted to sucrose as well. The contribution of carbon stored as glycerol is relatively small, being estimated of 5% of the total carbon. Two possible routes of glycerol catabolism have been proposed. In the first pathway, glycerol is phosphorylated to glycerol-3-phosphate by glycerol kinase, and then converted to dihydroxyacetone phosphate by glycerol-3-phosphate dehydrogenase. In the second pathway, glycerol is coverted to dihydroxyacetone by NAD-dependent glycerol dehydrogenase, and then phosphorylated to dihydroxyacetone phosphate by dihydroxyacetone kinase. The assertion of the first pathway, not the second pathway, in plants is supported by the following evidence: glycerol kinase and glycerol-3-phosphate dehydrogenase activities are detected in germinating seeds, whereas NAD-dependent glycerol dehydrogenase activity is not; the highest expression of the glycerol kinase and the FAD-dependent glycerol-3-phosphate dehydrogenase genes are detected during seed germination; the glycerol kinase mutant, gli1, of Arabidopsis is disrupted in glycerol catabolism and accumulates glycerol. It is worth noting that, in addition to the mitochondrial FAD-dependent glycerol-3-phosphate dehydrogenase, plants also have cytosolic and plastidial NAD-dependent glycerol-3-phosphate dehydrogenase that can convert glycerol-3-phosphate to dihydroxyacetone phosphate. But the NAD-dependent glycerol-3-phosphate dehydrogenase is unlikely to be involved in glycerol degradation since the equilibrium constant favors the synthesis of glycerol-3-phosphate. The product of glycerol degradation, dihydroxyacetone phosphate, can be converted to sugars via gluconeogenesis.

Reactions in order:
1. glycerol [out] => glycerol [in] (TRANS-RXN-131; location: inner membrane (sensu Gram-negative Bacteria))
   no enzyme is linked to this step in the database
2. glycerol + ATP => H+ + sn-glycerol 3-phosphate + ADP (EC 2.7.1.30; GLYCEROL-KIN-RXN)
   enzyme: glycerol kinase, encoded by Zm00029ab070390, Zm00029ab114100
3. an electron-transfer quinone + sn-glycerol 3-phosphate [in] => an electron-transfer quinol + glycerone phosphate [in] (EC 1.1.5.3; RXN-15745; location: inner membrane (sensu Gram-negative Bacteria))
   enzyme: glycerol-3-phosphate dehydrogenase, encoded by Zm00029ab438320

Genes (3): Zm00029ab070390, Zm00029ab114100, Zm00029ab438320
